L-methionine biosynthesis via de novo pathway in Mycobacterium nonchromogenicum

Class: Amino-acid biosynthesis. Proteins placed by automatic annotation (unreviewed entries).

Sub-pathway: L-homocysteine from O-succinyl-L-homoserine
Step 1 of 1. Genes: metZ (AWC18_05885, A0A1X1ZII1)
  O-succinyl-L-homoserine + hydrogen sulfide = L-homocysteine + succinate [RHEA:27826]

Sub-pathway: L-homoserine from L-aspartate
Step 1 of 3: aspartate kinase (EC 2.7.2.4). Genes: AWC18_07525 (A0A1X1ZG16)
  L-aspartate + ATP = 4-phospho-L-aspartate + ADP [RHEA:23776]
Step 2 of 3: aspartate-semialdehyde dehydrogenase (EC 1.2.1.11). Genes: asd (AWC18_07530, A0A1X1ZFZ7)
  L-aspartate 4-semialdehyde + phosphate + NADP(+) = 4-phospho-L-aspartate + NADPH + H(+) [RHEA:24284]
Step 3 of 3: homoserine dehydrogenase (EC 1.1.1.3). Genes: AWC18_04190 (A0A1X1ZK84)
  L-homoserine + NAD(+) = L-aspartate 4-semialdehyde + NADH + H(+) [RHEA:15757]
  L-homoserine + NADP(+) = L-aspartate 4-semialdehyde + NADPH + H(+) [RHEA:15761]

Sub-pathway: L-methionine from L-homocysteine (MetE route)
Step 1 of 1: 5-methyltetrahydropteroyltriglutamate--homocysteine S-methyltransferase (EC 2.1.1.14). Genes: metE (AWC18_16450, A0A1X1Z419)
  5-methyltetrahydropteroyltri-L-glutamate + L-homocysteine = tetrahydropteroyltri-L-glutamate + L-methionine [RHEA:21196]

Sub-pathway: L-methionine from L-homocysteine (MetH route)
Step 1 of 1: methionine synthase (EC 2.1.1.13). Genes: AWC18_18980 (A0A1X1YYU2)
  (6S)-5-methyl-5,6,7,8-tetrahydrofolate + L-homocysteine = (6S)-5,6,7,8-tetrahydrofolate + L-methionine [RHEA:11172]

Sub-pathway: O-acetyl-L-homoserine from L-homoserine
Step 1 of 1: homoserine O-acetyltransferase (EC 2.3.1.31). Genes: metXA (AWC18_17505, A0A1X1Z140)
  L-homoserine + acetyl-CoA = O-acetyl-L-homoserine + CoA [RHEA:13701]
